Organism: Schaalia meyeri W712, genome GCF_001262055.1 (Actinomycetota); 2 of 3 orthologous groups of one pathway present.

- ThrB, Homoserine kinase (COG0083; EC 2.7.1.39): ADJ76_RS04235 (WP_050694930.1, 316 aa)
  L-homoserine + ATP = O-phospho-L-homoserine + ADP + H(+)
- ThrC, Threonine synthase (COG0498; EC 4.2.3.1): ADJ76_RS06690 (WP_050695333.1, 487 aa)
  O-phospho-L-homoserine + H2O = L-threonine + phosphate
Not found in this genome: SrkA (COG2334)

Pathway or system: Threonine biosynthesis.
